Organism: Gardnerella vaginalis ATCC 14019, genome GCF_000159155.2 (Actinomycetota); 10 of 16 orthologous groups of one pathway present.

- RsmA, 16S rRNA A1518 and A1519 N6-dimethyltransferase RsmA/KsgA/DIM1 (COG0030; EC 2.1.1.182): HMPREF0421_RS00555 (WP_004114054.1, 296 aa)
  adenosine(1518)/adenosine(1519) in 16S rRNA + 4 S-adenosyl-L-methionine = N(6)-dimethyladenosine(1518)/N(6)-dimethyladenosine(1519) in 16S rRNA + 4 S-adenosyl-L-homocysteine + 4 H(+)
- RsmC, 16S rRNA G1207 or 23S rRNA G1835 methylase RsmC/RlmG (COG2813; EC 2.1.1.172;EC 2.1.1.174): HMPREF0421_RS02565 (WP_004116812.1, 233 aa)
  guanosine(1207) in 16S rRNA + S-adenosyl-L-methionine = N(2)-methylguanosine(1207) in 16S rRNA + S-adenosyl-L-homocysteine + H(+); guanosine(1835) in 23S rRNA + S-adenosyl-L-methionine = N(2)-methylguanosine(1835) in 23S rRNA + S-adenosyl-L-homocysteine + H(+)
- RsmD, 16S rRNA G966 N2-methylase RsmD (COG0742; EC 2.1.1.171): HMPREF0421_RS05520 (WP_004117328.1, 193 aa)
  guanosine(966) in 16S rRNA + S-adenosyl-L-methionine = N(2)-methylguanosine(966) in 16S rRNA + S-adenosyl-L-homocysteine + H(+)
- RsmE, 16S rRNA U1498 N3-methylase RsmE (COG1385; EC 2.1.1.193): HMPREF0421_RS04685 (WP_004114863.1, 265 aa)
  uridine(1498) in 16S rRNA + S-adenosyl-L-methionine = N(3)-methyluridine(1498) in 16S rRNA + S-adenosyl-L-homocysteine + H(+)
- RsmG, 16S rRNA G527 N7-methylase RsmG (COG0357; EC 2.1.1.170): HMPREF0421_RS00605 (WP_004114039.1, 236 aa)
  guanosine(527) in 16S rRNA + S-adenosyl-L-methionine = N(7)-methylguanosine(527) in 16S rRNA + S-adenosyl-L-homocysteine
- RmsH, 16S rRNA C1402 N4-methylase RsmH (COG0275; EC 2.1.1.199): HMPREF0421_RS02270 (WP_004116906.1, 353 aa)
  cytidine(1402) in 16S rRNA + S-adenosyl-L-methionine = N(4)-methylcytidine(1402) in 16S rRNA + S-adenosyl-L-homocysteine + H(+)
- RsmI, 16S rRNA C1402 (ribose-2'-O) methylase RsmI (COG0313; EC 2.1.1.198): HMPREF0421_RS01370 (WP_009994267.1, 297 aa)
  cytidine(1402) in 16S rRNA + S-adenosyl-L-methionine = 2'-O-methylcytidine(1402) in 16S rRNA + S-adenosyl-L-homocysteine + H(+)
- RimM, 16S rRNA maturation factor RimM (COG0806): HMPREF0421_RS05510 (WP_009994861.1, 194 aa)
- RsuA, 16S rRNA U516 or 23S rRNA U2605 pseudouridylate synthase RsuA (COG1187; EC 5.4.99.19): HMPREF0421_RS04145 (WP_004113665.1, 257 aa)
  uridine(516) in 16S rRNA = pseudouridine(516) in 16S rRNA
- YbeY, 16S rRNA maturation RNase YbeY (COG0319): HMPREF0421_RS04670 (WP_004113111.1, 175 aa)
Not found in this genome: RsmB (COG0144), IMP4 (COG2136), Nop10 (COG2260), Tsr3 (COG2042), GAR1 (COG3277), RlmE (COG0293)

Pathway or system: 16S rRNA modification.
